Protein translocation > chloroplast > thylakoid membrane SRP insertion system > stromal sorting factor (STIC2)
Gossypium hirsutum, MapMan bin assignment (PLAZA 5.0)

Identifier: 23.1.7.2
Parent bin: Protein translocation > chloroplast > thylakoid membrane SRP insertion system

Genes assigned to this bin (4):
Gohir.A05G053000, Gohir.D07G031300, Gohir.A07G027300, Gohir.D05G054601
